1776385.3 (emmamglass/ProbioticsAndWomensHealth): Reactions with no subsystem
Organism: Clostridium massiliodielmoense
78 reactions and 143 genes.
The model names genes by KEGG entries, such as ren:EF513_01335. These are probably homologs, not this organism's own genes.

1. Pled, EC 2.7.7.65
   2 GTP <=> cdiGMP + 2 PPi + 2 H+  (cytosol)
   Genes: ren:EF513_01335 or geb:GM18_1190 or amyy:YIM_28115 or cbol:CGC65_22630 or meso:BSQ44_12385 or top:TOPB45_1180 or cad:Curi_c28900 or ddf:DEFDS_0225 or aab:A4R43_11530 or mmaz:MmTuc01_3093 or mhor:MSHOH_2111 or caby:Cabys_1654 or metm:MSMTP_1866 or cth:Cthe_2189 or kst:KSMBR1_1896 or tjr:TherJR_1765 or nam:NAMH_1049 or sua:Saut_0637 or pdc:CDIF630_00650 or dti:Desti_0042 or rul:UC8_25550 or dba:Dbac_1483 or mya:MORIYA_1517 or gsb:GSUB_11755 or cck:Ccar_23495

2. Phosphodiesterase (Misleading), EC 3.1.4.52
   H2O + cdiGMP <=> 5'-Phosphoguanylyl(3'->5')guanosine + H+  (cytosol)
   Genes: vhr:AL538_25845 or jeu:BJP62_14205 or salh:HMF8227_02526 or bpt:Bpet1368 or amac:MASE_09290 or mad:HP15_p187g91 or keu:S101446_00590 or cja:CJA_3714 or amal:I607_15875 or scot:HBA18_16695 or gag:Glaag_4393 or psm:PSM_A1198

3. N-Acetylmuramoyl-Ala amidohydrolase, EC 3.5.1.28
   N-Acetylmuramoyl-Ala + H2O <=> N-Acetyl-D-muramoate + L-Alanine  (cytosol)
   Genes: dor:Desor_5313 or ceu:A7L45_08425 or hhw:NCTC503_01025 or cno:NT01CX_0795 or cck:Ccar_21345 or cld:CLSPO_c32050 or cno:NT01CX_1494 or dor:Desor_1520 or cbo:CBO3111 or cno:NT01CX_1338 or cno:NT01CX_1390 or cno:NT01CX_2157 or csep:CP523_05010 or sde:Sde_2670 or bmyc:DJ92_3263 or cbol:CGC65_22710 or cbn:CbC4_2384 or ctc:CTC_01009 or cpo:COPRO5265_1143 or cah:CAETHG_2291 or cno:NT01CX_1160 or cbv:U729_504 or dpm:FNV33_04275 or sgy:Sgly_0529 or cno:NT01CX_1152 or ctc:CTC_00260 or roc:HF520_02550 or drm:Dred_1949 or aqt:FN924_16300

4. Protein biosynthesis
   0.5 L-Alanine + 0.25 L-Arginine + 0.5 L-Asparagine + 0.5 L-Aspartate + 0.05 L-Cysteine + 0.25 L-Glutamine + 0.5 L-Glutamate + 0.5 Glycine + 0.05 L-Histidine + 0.5 L-Isoleucine + 0.5 L-Leucine + 0.5 L-Lysine + 0.25 L-Methionine + 0.5 L-Phenylalanine + 0.25 L-Proline + 0.5 L-Serine + 0.5 L-Threonine + 0.05 L-Tryptophan + 0.25 L-Tyrosine + 0.5 L-Valine + H2O + 20 ATP => Protein biosynthesis + 20 ADP + 20 Phosphate  (cytosol)

5. Biomass Reaction
   0.4 Protein biosynthesis + 0.15 RNA transcription + 0.05 DNA replication + 0.05 Lipid + 0.2 Cofactor Pool + 20 H2O + 20 ATP => Biomass + 20 ADP + 20 Phosphate  (cytosol)

6. Monocarboxylic acid amide amidohydrolase, EC 3.5.1.4
   Monocarboxylic acid amide + H2O <=> Carboxylic acid + NH3  (cytosol)
   Genes: lagg:B0E33_10030 or vei:Veis_0353

7. [enzyme]-S-sulfanylcysteine:tRNA-uridine sulfurtransferase(ATP-hydrolysing), EC 2.8.1.4
   tRNA uridine + C15812 + ATP <=> tRNA containing s2U + AMP + C15811 + PPi  (cytosol)
   Genes: cno:NT01CX_0558 or rxy:Rxyl_1354 or cno:NT01CX_2281

8. UDP-glucose:ditrans,octacis-undecaprenyl-phosphate glucose phosphotransferase, EC 2.7.8.31
   (2Z,6Z,10Z,14Z,18Z,22Z,26Z,30Z,34E,38E)-3,7,11,15,19,23,27,31,35,39,43-undecamethyltetratetraconta-2,6,10,14,18,22,26,30,34,38,42-undecaen-1-yl phosphate + UDP-glucose <=> alpha-D-Glucopyranosyl-diphospho-ditrans,octacis-undecaprenol + UMP  (cytosol)
   Genes: hrr:HZS55_05840 or hni:W911_04430

9. Os03g0599800 protein, EC 5.4.99.30
   UDP-L-arabinofuranose <=> UDP-L-arabinose  (cytosol)
   Genes: atm:ANT_29290

10. ATP:adenylylsulfate 3'-phosphotransferase, EC 2.7.1.25
   Adenylylselenate + ATP <=> 3'-Phosphoadenylylselenate + ADP + H+  (cytosol)
   Genes: dru:Desru_1118 or pmob:HG718_01310 or min:Minf_1880 or ahu:A6A40_03165 or mgy:MGMSRv2__0471 or tmo:TMO_0687 or nio:NITINOP_1277 or gak:X907_2153 or brc:BCCGELA001_32535

11. Aconitate Hydratase, Glyoxysome, EC 4.2.1.3
   Citrate <=> Isocitrate  (cytosol)
   Genes: cno:NT01CX_0140

12. Hydrogen Sulfide Nadp Oxidoreductase
   H2S + 3 H2O + NADP <=> Sulfite + NADPH + 5 H+  (cytosol)
   Genes: rpc:RPC_0660 or tto:Thethe_01567

13. O3-Acetyl-L-serine acetate-lyase (adding hydrogen sulfide), EC 2.5.1.47, 2.5.1.49
   H2S2O3 + O-Acetyl-L-serine + trdrd <=> Acetate + H+ + Sulfite + L-Cysteine + trdox  (cytosol)
   Genes: cno:NT01CX_0572 or pfla:Pflav_073950 or cno:NT01CX_1210

14. acetate:[acyl-carrier-protein] ligase (AMP-forming), EC 6.2.1.35
   ATP + Acetate + ACP <=> PPi + AMP + H+ + Acetyl-ACP  (cytosol)

15. O-Succinylhomoserine (Thiol)-Lyase, EC 2.5.1.48
   L-Cysteine + O-Succinyl-L-homoserine => Cystathionine + Succinate + H+  (cytosol)
   Genes: spik:EXU85_07190

16. CTP:tRNA cytidylyltransferase, EC 2.7.7.72
   tRNA with a 3' cytidine + CTP <=> tRNA with a 3' CC + PPi + H+  (cytosol)
   Genes: cno:NT01CX_2031 or jpo:G7058_11125 or aell:AELL_0528

17. ATP:tRNA adenylyltransferase, EC 2.7.7.72
   tRNA with a 3' CC + ATP <=> tRNA with a 3' CCA end + PPi + H+  (cytosol)
   Genes: cno:NT01CX_2031 or jpo:G7058_11125 or aell:AELL_0528

18. 3-Methyl-2-Oxobutanoate:Lipoamide Oxidoreductase(Decarboxylating And Acceptor-2-Methylpropanoylating), EC 1.2.4.4
   3-Methyl-2-oxobutanoate + Lipoamide + H+ => S-(2-Methylpropionyl)-dihydrolipoamide + CO2  (cytosol)
   Genes: rhr:CKA34_16450 or vbs:EGM51_15505 or sta:STHERM_c19760

19. 2-oxoisovalerate dehydrogenase, putative / 3-methyl-2-oxobutanoate dehydrogenase, putative / branched-chain alpha-keto acid dehydrogenase E1 alpha subunit, putative, EC 1.2.4.4
   2-Oxo-3-methylvalerate + H+ + Lipoamide <=> S-(2-Methylbutanoyl)-dihydrolipoamide + CO2  (cytosol)
   Genes: rhr:CKA34_16450 or vbs:EGM51_15505 or sta:STHERM_c19760

20. Cytochrome C Oxidase, EC 1.7.2.1, 1.9.3.1
   4 Cytochrome c2+ + O2 + 4 H+ <=> 4 Cytochrome c3+ + 2 H2O  (cytosol)
   Genes: hhy:Halhy_4875

21. Ferrocytochrome C Oxygen Oxidoreductase
   3 O2 + 12 H+ + 4 Cytochrome c2+ <=> 6 H2O + 4 Cytochrome c3+  (cytosol)

22. Cyanoglycoside glucohydrolase, EC 3.2.1.21
   Cyanoglycoside + H2O <=> Cyanohydrin + D-Glucose  (cytosol)
   Genes: now:GBF35_11770 or noa:BKM31_32915

23. B-Galactosidase, EC 3.2.1.108, 3.2.1.23
   D-Glucose + Galactose => LACT + H2O  (cytosol)
   Genes: taj:C1A40_05145 or hje:HacjB3_16966 or pms:KNP414_06207 or grc:GI584_08315

24. GDP-mannose:D-Glc-beta-(1->4)-Glc-alpha-1-diphospho-ditrans,octacis-undecaprenol 3-alpha-mannosyltransferase, EC 2.4.1.252
   D-Glc-beta-(1->4)-Glc-alpha-1-diphospho-ditrans,octacis-undecaprenol + GDP-mannose <=> D-Man-alpha-(1->3)-D-Glc-beta-(1->4)-D-Glc-alpha-1-diphospho-ditrans,octacis-undecaprenol + GDP  (cytosol)
   Genes: mmb:Mmol_1788

25. (FeFe)-hydrogenase, EC 1.12.7.2, 1.12.99.-
   2 H+ + 2 Reducedferredoxin <=> H2 + 2 Oxidizedferredoxin  (cytosol)
   Genes: cpr:CPR_2341 or nth:Nther_0884 or cno:NT01CX_2259 or ctc:CTC_02417

26. rxn41598_c, EC 1.18.6.2
   12 Reduced-ferredoxins + 40 H2O + 40 ATP + N2 <=> 12 Oxidized-ferredoxins + 40 ADP + 40 Phosphate + 2 NH3 + 26 H+ + 3 H2  (cytosol)

27. 3'(2'),5'-BISPHOSPHATE-NUCLEOTIDASE-RXN, EC 3.1.3.7
   Adenosine 3-5-bisphosphate + H2O => Phosphate + AMP  (cytosol)
   Genes: cno:NT01CX_1661 or kst:KSMBR1_2007 or dal:Dalk_2742 or csr:Cspa_c13420 or cno:NT01CX_2134

28. tRNA-guanine:queuine tRNA-ribosyltransferase, EC 2.4.2.29
   Base Q + tRNA guanine <=> tRNA queuine + Guanine  (cytosol)
   Genes: cno:NT01CX_1835 or psf:PSE_3210

29. Methanol Hydrogen Peroxide Oxidoreductase, EC 1.11.1.21, 1.11.1.6, 1.11.1.7
   Methanol + H2O2 => 2 H2O + Formaldehyde  (cytosol)
   Genes: rsa:RSal33209_0845

30. Histidinol dehydrogenase, EC 1.1.1.23
   H2O + 2 NAD + L-Histidinol <=> 2 NADH + 3 H+ + L-Histidine  (cytosol)
   Genes: cno:NT01CX_1062

31. 4-(phosphonooxy)threonine:NAD oxidoreductase, EC 1.1.1.262
   NAD + 4-(Phosphonooxy)-threonine => NADH + CO2 + 3-Amino-2-oxopropyl phosphate  (cytosol)
   Genes: rhj:HZY79_12550 or gsu:GSU0115 or kon:CONE_0602

32. Purine-Nucleoside:Phosphate Ribosyltransferase, EC 2.4.2.1
   Purine + Ribose 1-phosphate => Nebularine + Phosphate  (cytosol)
   Genes: cno:NT01CX_1498 or cno:NT01CX_2329

33. NADH:(quinone-acceptor) oxidoreductase, EC 1.6.5.2
   Vitamin K + NADH + H+ <=> Reduced Vitamin K + NAD  (cytosol)
   Genes: lac:LBA1001 or mhi:Mhar_2273

34. Nicotinate Nucleotide Pyrophosphate Phosphoribosyltransferase Carboxylating
   3 Quinolinate + H+ + 5 PRPP => 13 CO + 6 PPi + 3 Nicotinate ribonucleotide  (cytosol)
   Genes: cno:NT01CX_0088

35. R05659
   2-Inosose => D-2,3-Diketo 4-deoxy-epi-inositol + H2O  (cytosol)
   Genes: cbn:CbC4_1947

36. ATP:N-acetyl-D-glucosamine 1-phosphotransferase, EC 2.7.1.162
   ATP + N-Acetyl-beta-D-glucosamine <=> 2-acetamido-2-deoxy-1-O-phosphonato-alpha-D-glucopyranose + ADP + H+  (cytosol)
   Genes: azc:AZC_0711 or mro:MROS_1678

37. 2-Propyn-1-al:NAD+ oxidoreductase, EC 1.2.1.3
   2-Propyn-1-al + H2O + NAD <=> Propynoate + NADH + 2 H+  (cytosol)
   Genes: cbo:CBO1099

38. precorrin-6Y C5,15-methyltransferase (decarboxylating), EC 2.1.1.132
   Cobalt-precorrin 6B + 2 S-Adenosyl-L-methionine <=> Cobalt-precorrin 8 + CO2 + 2 S-Adenosyl-homocysteine + H+  (cytosol)
   Genes: eav:EH197_13965 or cno:NT01CX_0579 or cno:NT01CX_0580 or mif:Metin_0155 or tah:SU86_006525

39. (2S)-2-amino-4-deoxychorismate:FMN oxidoreductase, EC 1.3.99.24
   2-amino-2-deoxyisochorismic acid + FMN => 2-Amino-3-[(1-carboxyethenyl)oxy]benzoate + H+ + FMNH2  (cytosol)
   Genes: sgb:WQO_33810

40. dTDPglucose 4-epimerase, EC 5.1.3.2
   dTDPglucose <=> dTDP-galactose  (cytosol)
   Genes: tmt:Tmath_0714

41. (S)-2-Acetolactate pyruvate-lyase (carboxylating), EC 2.2.1.6
   2-Hydroxyethyl-ThPP + Pyruvate <=> TPP + (2S)-2-hydroxy-2-methyl-3-oxobutanoate  (cytosol)
   Genes: cno:NT01CX_2029

42. (S)-2-Aceto-2-hydroxybutanoate pyruvate-lyase (carboxylating), EC 2.2.1.6
   2-Oxobutyrate + 2-Hydroxyethyl-ThPP <=> TPP + 2-Aceto-2-hydroxybutanoate  (cytosol)
   Genes: cno:NT01CX_2029

43. 2-Acetolactate pyruvate-lyase (carboxylating), EC 2.2.1.6
   Pyruvate + 2-Hydroxyethyl-ThPP <=> TPP + ALCTT  (cytosol)
   Genes: cno:NT01CX_2029

44. Atp:L-Selenomethione S-Adenosyltransferase, EC 2.5.1.6
   H2O + ATP + Selenomethionine <=> Se-Adenosylselenomethionine + Phosphate + PPi + H+  (cytosol)
   Genes: cno:NT01CX_0516

45. rxn03282, EC 1.1.1.1
   5beta-Cholestane-3alpha,7alpha,26-triol + NAD <=> NADH + H+ + 3alpha,7alpha-Dihydroxy-5beta-cholestan-26-al  (cytosol)
   Genes: pca:Pcar_2506

46. 3alpha,7alpha-Dihydroxy-5beta-cholestan-26-al:NAD+ oxidoreductase, EC 1.2.1.3
   3alpha,7alpha-Dihydroxy-5beta-cholestan-26-al + H2O + NAD <=> 3alpha,7alpha-Dihydroxy-5beta-cholestanate + NADH + 2 H+  (cytosol)
   Genes: cbo:CBO1099

47. Methylenetetrahydrofolate Reductase 1 (Mthfr1), EC 1.5.1.20, 1.7.99.5
   5-10-Methylenetetrahydrofolate + FADH2 <=> FAD + 5-Methyltetrahydrofolate  (cytosol)

48. Methenyltetrahydrofolate cyclohydrolase, EC 3.5.4.9
   H2O + 5-Methyltetrahydrofolate => 4 H+ + 10-Formyltetrahydrofolate  (cytosol)

49. CDP-Diacylglycerol pyrophostatase (n-C14:0), EC 3.6.1.26
   CDP-1,2-ditetradecanoylglycerol + H2O <=> 1,2-ditetradecanoyl-sn-glycerol 3-phosphate + CMP + H+  (cytosol)

50. 1-tetradecanoyl-sn-glycerol 3-phosphate O-acyltransferase (n-C14:0), EC 2.3.1.51
   1-tetradecanoyl-sn-glycerol 3-phosphate + H+ + Myristoyl-ACP <=> 1,2-ditetradecanoyl-sn-glycerol 3-phosphate + ACP  (cytosol)

51. glycerol-3-phosphate acyltransferase (C14:0), EC 2.3.1.15
   Glycerol-3-phosphate + Myristoyl-ACP <=> ACP + 1-tetradecanoyl-sn-glycerol 3-phosphate  (cytosol)

52. diacylglycerol kinase (n-C14:0), EC 2.7.1.107
   1,2-Diacyl-sn-glycerol ditetradecanoyl + ATP <=> ADP + 1,2-ditetradecanoyl-sn-glycerol 3-phosphate  (cytosol)

53. Hydrogen selenide:NADP+ oxidoreductase, EC 1.8.1.2
   3 H2O + 3 NADPH + Selenide <=> 3 NADP + 10 H+ + Selenite  (cytosol)

54. Sodium Pump, EC 3.6.3.9, 7.2.2.l
   H2O [extracellular] + ATP [cytosol] + 2 K+ [extracellular] + 3 Na+ [extracellular] <=> 2 K+ [cytosol] + ADP [cytosol] + Phosphate [cytosol] + H+ [cytosol] + 3 Na+ [cytosol]

55. RNA transcription
   0.5 CTP + 0.5 UTP + 2 ATP + 0.5 GTP + H2O => RNA transcription + 2 ADP + 2 Phosphate + PPi  (cytosol)

56. myristoyl-UDP-glucosyltransferase (monoglucosyl)
   UDP-glucose + 1,2-Diacyl-sn-glycerol ditetradecanoyl <=> UDP + Monoglucosyl-1,2 dimyristoylglycerol  (cytosol)

57. Lipid composition
   0.005 Phosphatidylglycerophosphate ditetradecanoyl + 0.005 Diglucosyl-1,2 dipalmitoylglycerol + 0.005 Diglucosyl-1,2 dimyristoylglycerol + 0.005 Monoglucosyl-1,2 dipalmitoylglycerol + 0.005 Monoglucosyl-1,2 dimyristoylglycerol + 0.005 Phosphatidylglycerophosphate dihexadecanoyl + 0.005 Phosphatidylglycerol dioctadecanoyl => Lipid  (cytosol)

58. myristoyl-UDP-glucosyltransferase (diglucosyl)
   UDP-glucose + Monoglucosyl-1,2 dimyristoylglycerol <=> UDP + Diglucosyl-1,2 dimyristoylglycerol  (cytosol)

59. CDP-Diacylglycerol pyrophostatase (n-C16:0), EC 3.6.1.26
   CDP-1,2-dihexadecanoylglycerol + H2O <=> 1,2-dihexadecanoyl-sn-glycerol 3-phosphate + CMP + H+  (cytosol)

60. diacylglycerol kinase (n-C16:0), EC 2.7.1.107
   1,2-Diacyl-sn-glycerol dihexadecanoyl + ATP <=> ADP + 1,2-dihexadecanoyl-sn-glycerol 3-phosphate  (cytosol)

61. Phospholipase A1 (phosphatidate, n-C16:0) (periplasm), EC 3.1.1.32
   H2O + 1,2-dihexadecanoyl-sn-glycerol 3-phosphate <=> H+ + Palmitate + 2-hexadecanoyl-sn-glycerol 3-phosphate  (cytosol)

62. Lysophospholipase L2 (2-acylglycerophosphotidate, n-C16:0), EC 3.1.1.5
   2-hexadecanoyl-sn-glycerol 3-phosphate + H2O <=> 2 H+ + Glycerol-3-phosphate + Palmitate  (cytosol)

63. Phosphatidylglycerol synthase (n-C16:0), EC 2.7.8.5
   CDP-1,2-dihexadecanoylglycerol + Glycerol-3-phosphate <=> Phosphatidylglycerophosphate dihexadecanoyl + CMP  (cytosol)

64. Lysophospholipase L1 (2-acylglycerophosphotidate, n-C18:0) (periplasm), EC 3.1.1.5
   1-octadecanoyl-sn-glycerol 3-phosphate + H2O <=> H+ + Glycerol-3-phosphate + ocdca  (cytosol)

65. Phosphatidylglycerol synthase (n-C14:0), EC 2.7.8.5
   Glycerol-3-phosphate + CDP-1,2-ditetradecanoylglycerol <=> CMP + Phosphatidylglycerophosphate ditetradecanoyl  (cytosol)

66. Phospholipase A2 (phosphatidate, n-C18:0) (periplasm), EC 3.1.1.4
   H2O + 1,2-dioctadecanoyl-sn-glycerol 3-phosphate <=> 2 H+ + ocdca + 1-octadecanoyl-sn-glycerol 3-phosphate  (cytosol)

67. Cofactor Pool
   0.005 Pyridoxol + 0.005 Ca2+ + 0.005 BIOT + 0.005 PAN + 0.005 Folate + 0.005 Nicotinamide + 0.005 ABEE + 0.005 Riboflavin + 0.005 Thiamin + 0.005 Co2+ + 0.005 Mn2+ + 0.005 Mg + 0.005 Na+ + 0.005 Fe2+ + 0.005 K+ + 0.005 Cl- + 0.005 Acetyl-CoA + 0.0005 CoA + 0.0005 FAD + 0.005 NAD + 0.005 NADH + 0.005 NADP + 0.005 NADPH + 0.005 ATP + 0.005 ADP + 0.5 Phosphate + 0.005 PPi + 0.005 GTP + 0.005 GDP => Cofactor Pool  (cytosol)

68. palmitoyl-UDP-glucosyltransferase (monoglucosyl)
   UDP-glucose + 1,2-Diacyl-sn-glycerol dihexadecanoyl <=> UDP + Monoglucosyl-1,2 dipalmitoylglycerol  (cytosol)

69. palmitoyl-UDP-glucosyltransferase (diglucosyl)
   UDP-glucose + Monoglucosyl-1,2 dipalmitoylglycerol <=> UDP + Diglucosyl-1,2 dipalmitoylglycerol  (cytosol)

70. DNA replication
   dATP + 0.5 dCTP + TTP + 0.5 dGTP + 4 ATP + H2O => DNA replication + 4 ADP + 4 Phosphate + PPi  (cytosol)

71. Nitrite:Nitrite Oxidoreductase, EC 1.7.6.1
   3 Nitrite <=> H2O + H+ + Nitrate + 2 NO  (cytosol)

72. Nitric Oxide,Nad(P)H:Oxygen Oxidoreductase, EC 1.14.12.17
   NADH-P-OR-NOP + 2 O2 + 2 NO <=> NAD(P)+ + H+ + 2 Nitrate  (cytosol)

73. biotin carboxylase, EC 6.3.4.14
   ATP + H2CO3 + Holo-[carboxylase] <=> Carboxybiotin-carboxyl-carrier protein + ADP + Phosphate + H+  (cytosol)
   Genes: cbn:CbC4_1980 or cno:NT01CX_0929

74. Acetyl-Coa Carboxylase (Biotin-Dependent), EC 6.4.1.2
   Acetyl-CoA + Carboxybiotin-carboxyl-carrier protein <=> Malonyl-CoA + Holo-[carboxylase]  (cytosol)
   Genes: cno:NT01CX_0930 or cbn:CbC4_0055

75. B-Ketoacyl Synthetase (Octadecanoate)
   16 NADPH + Acetyl-CoA + 23 H+ + 8 Malonyl-CoA => ocdca + 7 H2O + 16 NADP + 9 CoA + 8 CO2  (cytosol)

76. B-Ketoacyl Synthetase (Palmitate, N-C16:0)
   14 NADPH + Acetyl-CoA + 20 H+ + 7 Malonyl-CoA => 6 H2O + 14 NADP + 8 CoA + 7 CO2 + Palmitate  (cytosol)

77. cardiolipin hydrolase (periplasm, n-C18:0)
   cardiolipin tetraoctadecanoyl + H2O <=> 1,2-dioctadecanoyl-sn-glycerol 3-phosphate + Phosphatidylglycerol dioctadecanoyl  (cytosol)

78. cardiolipin synthase (periplasmic, n-C18:0)
   2 Phosphatidylglycerol dioctadecanoyl <=> Glycerol + cardiolipin tetraoctadecanoyl  (cytosol)